Gut microbiome atlas model msp_1992: Exchange and demand reactions
Organism: unclassified Bacteroides (metagenomic species pangenome msp_1992)
130 reactions.

Boundary reactions, boundary, both ways: Cl-; Cu2+; Mg; Ca2+; H2O; H2; Fe2+; fe3; L-Alanine; L-Arginine; L-Asparagine; L-Aspartate; L-Cysteine; L-Glutamate; L-Glutamine; L-Histidine; L-Isoleucine; L-Leucine; L-Lysine; L-Methionine; L-Phenylalanine; L-Threonine; L-Tryptophan; L-Tyrosine; L-Valine; Glycine; L-Proline; Mn2+; Co2+; Folate; H+; Zn2+; L-Serine.
Boundary reactions, boundary, enters the system: Sulfate; Phosphate; D-Glucose; Adenosine; AMP; Deoxyadenosine; D-Ribose; Heme; HYXN; Inosine; LACT; L-Arabinose; Maltose; Niacin; Pyridoxal; Riboflavin; Sucrose; Thyminose; Uracil; Uridine; D-Arabinose; PAN; D-Fructose; D-Mannose; L-Rhamnose; beta D-Galactose; Starch; Melibiose.
Boundary reactions, boundary, closed by default: NH3; O2; Amylotriose; BIOT; Cytidine; Cytosine; D-Alanine; Deoxyguanosine; Deoxyinosine; Deoxyuridine; D-Serine; GLUM; Glycerol; GSH; Guanine; Homocysteine; L-Inositol; PPi; XAN; 5'-Deoxyadenosine; Calomide; Carnosine; Cbl; Cys-Gly; Dulcose; Glycolaldehyde; Maltohexaose; Methanol; N-Acetyl-D-glucosamine; Putrescine; Sorbitol; Spermidine; Taurine; Thiamin; Adenine; Nicotinamide; D-Glutamate; N-Acetyl-D-mannosamine; Siroheme; Selenate; Menaquinone 7; 2-Demethylmenaquinone 8; Menaquinone 8; Ubiquinone-8; ABEE; Neu5Ac; Nicotinamide ribonucleotide; Cholesterol; L-Fucose; Arabinan; Amylose; Melitose; H2O2; Sulfite.
Boundary reactions, boundary, leaves the system: Biomass; D-Lactate; Formate; Propionate; CO2; Acetate; Succinate; H2S; Acetaldehyde; Choline; Acetoacetate; Formaldehyde; Fumarate; indol; Isovaleric acid.